AMP biosynthesis via salvage pathway in Treponema brennaborense DSM 12168

Class: Purine metabolism. Proteins placed by automatic annotation (unreviewed entries).

Sub-pathway: AMP from ADP
Step 1 of 1: adenylate kinase (EC 2.7.4.3). Genes: adk (Trebr_0729, F4LID0)
  AMP + ATP = 2 ADP [RHEA:12973]

Sub-pathway: AMP from adenine
Step 1 of 1: adenine phosphoribosyltransferase (EC 2.4.2.7). Genes: apt (Trebr_0840, F4LIV1)
  AMP + diphosphate = 5-phospho-alpha-D-ribose 1-diphosphate + adenine [RHEA:16609]
